Organism: Phycicoccus endophyticus. Proteins placed by automatic annotation (unreviewed entries).

Sub-pathway: L-valine from pyruvate
Step 1 of 4: acetolactate synthase (EC 2.2.1.6). Genes: ilvN (H9L10_08400, A0A7G9QYE6), H9L10_08405 (A0A7G9QYE7)
  2 pyruvate + H(+) = (2S)-2-acetolactate + CO2 [RHEA:25249]
Step 2 of 4: ketol-acid reductoisomerase (NADP(+)) (EC 1.1.1.86); ketol-acid reductoisomerase [NAD(P)(+)] (EC 1.1.1.383). Genes: ilvC (H9L10_08395, A0A7G9QYE5)
  (2R)-2,3-dihydroxy-3-methylbutanoate + NADP(+) = (2S)-2-acetolactate + NADPH + H(+) [RHEA:22068]
  (2R,3R)-2,3-dihydroxy-3-methylpentanoate + NADP(+) = (S)-2-ethyl-2-hydroxy-3-oxobutanoate + NADPH + H(+) [RHEA:13493]
Step 3 of 4: dihydroxy-acid dehydratase (EC 4.2.1.9). Genes: ilvD (H9L10_08410, A0A7G9QYE8)
  (2R)-2,3-dihydroxy-3-methylbutanoate = 3-methyl-2-oxobutanoate + H2O [RHEA:24809]
  (2R,3R)-2,3-dihydroxy-3-methylpentanoate = (S)-3-methyl-2-oxopentanoate + H2O [RHEA:27694]
Step 4 of 4: branched-chain-amino-acid transaminase (EC 2.6.1.42). Genes: H9L10_08370 (A0A7G9QYE1)
  L-valine + 2-oxoglutarate = 3-methyl-2-oxobutanoate + L-glutamate [RHEA:24813]
  L-isoleucine + 2-oxoglutarate = (S)-3-methyl-2-oxopentanoate + L-glutamate [RHEA:24801]
  L-leucine + 2-oxoglutarate = 4-methyl-2-oxopentanoate + L-glutamate [RHEA:18321]

Pathway: L-valine biosynthesis (amino-acid biosynthesis) in Phycicoccus endophyticus.
